FMN biosynthesis in Leersia perrieri

Class: Cofactor biosynthesis. Proteins placed by automatic annotation (unreviewed entries).

Other members. Genes: LPERR10G09120 (A0A0D9XKD8)
